EMBL GEMs Fischerella thermalis PCC 7521: Inorganic Ion Transport and Metabolism
Organism: Fischerella thermalis PCC 7521
30 reactions and 33 genes.
The model file names no subsystems; reactions are grouped by the subsystem or pathway that their identifiers have in BiGG, VMH, KEGG or MetaCyc, so a group may be only a fragment of its pathway.

1. Calcium (Ca+2) transport out via proton antiport (periplasm) (CA2t3pp)
   Calcium [cytosol] + H+ [periplasm] -> H+ [cytosol] + Calcium [periplasm]
   Genes: cax

2. Calcium / sodium antiporter (1:1) (CAt6pp)
   Calcium [cytosol] + Sodium [periplasm] <-> Sodium [cytosol] + Calcium [periplasm]
   Genes: UYK_RS0116835 or UYK_RS0118715

3. Chloride transport out via proton antiport (2:1) (periplasm) (CLt3_2pp)
   H+ [cytosol] + 2 Chloride [periplasm] -> 2 Chloride [cytosol] + H+ [periplasm]
   Genes: UYK_RS0121010

4. Cobalt (Co+2) ABC transporter (periplasm) (COBALT2abcpp)
   ATP [cytosol] + Co2+ [cytosol] + H2O [cytosol] -> ADP [cytosol] + H+ [cytosol] + Phosphate [cytosol] + Co2+ [periplasm]
   Genes: UYK_RS0115800

5. Cobalt (Co+2) transport out via proton antiport (periplasm) (COBALT2t3pp)
   Co2+ [cytosol] + H+ [periplasm] -> H+ [cytosol] + Co2+ [periplasm]
   Genes: cdf31

6. Copper (Cu+2) ABC transporter (periplasm) (CU2abcpp), EC 3.6.3.4
   ATP [cytosol] + Cu2+ [cytosol] + H2O [cytosol] -> ADP [cytosol] + H+ [cytosol] + Phosphate [cytosol] + Cu2+ [periplasm]
   Genes: UYK_RS0104595

7. FMNH2-dependent monooxygenase (methanesulfonate) (FDMO2), EC 1.14.14.5
   Reduced FMN + Methanesulfonate + O2 -> Formaldehyde + FMN + H+ + H2O + Sulfite  (cytosol)

8. Iron (II) transport via ABC system (periplasm) (FE2abcpp)
   ATP [cytosol] + H2O [cytosol] + Fe2+ [periplasm] -> ADP [cytosol] + Fe2+ [cytosol] + H+ [cytosol] + Phosphate [cytosol]
   Genes: obgE or UYK_RS0113310 or era

9. Fe-enterobactin transport via ABC system (periplasm) (FEENTERabcpp), EC 3.6.3.34
   ATP [cytosol] + H2O [cytosol] + Fe-enterobactin [periplasm] -> ADP [cytosol] + Fe-enterobactin [cytosol] + H+ [cytosol] + Phosphate [cytosol]

10. Fe-enterobactin reduction (Fe(III)-unloading) (FEENTERR1)
   FADH2 + 2 Fe-enterobactin -> 2 Enterochelin + FAD + 2 Fe2+ + 2 H+  (cytosol)

11. Enterochelin transport (secretion periplasm) (FEENTERtex)
   Enterochelin [periplasm] + H+ [periplasm] -> H+ [cytosol] + Enterochelin [extracellular space]

12. Magnesium (Mg+2) ABC transporter (ubtake, periplasm) (MG2uabcpp), EC 3.6.3.2
   ATP [cytosol] + H2O [cytosol] + Magnesium [periplasm] -> ADP [cytosol] + H+ [cytosol] + Magnesium [cytosol] + Phosphate [cytosol]
   Genes: UYK_RS0118810 or mgtE or UYK_RS0118660 or mgtA

13. Manganese (Mn+2) transport out via proton antiport (periplasm) (MN2t3pp)
   Mn2+ [cytosol] + H+ [periplasm] -> H+ [cytosol] + Mn2+ [periplasm]
   Genes: cdf31

14. Molybdate transport via ABC system (periplasm) (MOBDabcpp), EC 3.6.3.29
   ATP [cytosol] + H2O [cytosol] + Molybdate [periplasm] -> ADP [cytosol] + H+ [cytosol] + Molybdate [cytosol] + Phosphate [cytosol]
   Genes: modA and UYK_RS0118685

15. Sodium transport out via proton antiport (cytoplasm to periplasm) (NAt3pp)
   Sodium [cytosol] + H+ [periplasm] -> H+ [cytosol] + Sodium [periplasm]
   Genes: UYK_RS0117755 or UYK_RS0118365 or UYK_RS0108820 or UYK_RS0113520 or UYK_RS0105210

16. Ammonia reversible transport (periplasm) (NH4tpp)
   Ammonium [periplasm] <-> Ammonium [cytosol]
   Genes: none (spontaneous)

17. O2 transport via diffusion (periplasm) (O2tpp)
   O2 [periplasm] <-> O2 [cytosol]
   Genes: none (spontaneous)

18. Salmochelin S4 Fe III transport via ABC system periplasm (SALCHS4FEabcpp)
   ATP [cytosol] + H2O [cytosol] + Salmochelin-S4-Fe-III [periplasm] -> ADP [cytosol] + H+ [cytosol] + Phosphate [cytosol] + Salmochelin-S4-Fe-III [cytosol]

19. Salmochelin S4 Fe III reduction Fe III unloading (SALCHS4FER1)
   FADH2 + 2 Salmochelin-S4-Fe-III -> FAD + 2 Fe2+ + 2 H+ + 2 Salmochelin-S4  (cytosol)

20. Salmochelin S4 transport secretion periplasm (SALCHS4tex)
   H+ [periplasm] + Salmochelin-S4 [periplasm] -> H+ [cytosol] + Salmochelin-S4 [extracellular space]

21. Sulfate transport via ABC system (periplasm) (SULabcpp), EC 3.6.3.25
   ATP [cytosol] + H2O [cytosol] + Sulfate [periplasm] -> ADP [cytosol] + H+ [cytosol] + Phosphate [cytosol] + Sulfate [cytosol]
   Genes: cysW and UYK_RS0105515 and UYK_RS0118195 and cysT

22. Cadmium (Cd+2) transport out via proton antiport (periplasm) (CD2t3pp)
   Cadmium [cytosol] + H+ [periplasm] -> H+ [cytosol] + Cadmium [periplasm]
   Genes: cdf31

23. Cadmium (+2) transport in via permease (no H+) (CD2tpp)
   Cadmium [periplasm] -> Cadmium [cytosol]

24. Potassium transport in via proton symport (periplasm) (Kt2pp)
   H+ [periplasm] + Potassium [periplasm] -> H+ [cytosol] + Potassium [cytosol]
   Genes: UYK_RS0119220 or (UYK_RS0101130 and UYK_RS0109490 and UYK_RS0109485)

25. Potassium transport out via proton antiport (periplasm) (Kt3pp)
   Potassium [cytosol] + H+ [periplasm] -> H+ [cytosol] + Potassium [periplasm]
   Genes: UYK_RS0112575

26. Nickle (Ni+2) transport out via proton antiport (periplasm) (NI2t3pp)
   Nickel [cytosol] + H+ [periplasm] -> H+ [cytosol] + Nickel [periplasm]
   Genes: cdf31

27. Nickel transport via ABC system (uptake, periplasm) (NI2uabcpp), EC 3.6.3.24
   ATP [cytosol] + H2O [cytosol] + Nickel [periplasm] -> ADP [cytosol] + H+ [cytosol] + Nickel [cytosol] + Phosphate [cytosol]
   Genes: mgtA or (UYK_RS0113075 and UYK_RS0107760 and UYK_RS0107765)

28. Zinc (Zn+2) ABC transporter, efflux (periplasm) (ZN2abcpp), EC 3.6.3.5
   ATP [cytosol] + H2O [cytosol] + Zinc [cytosol] -> ADP [cytosol] + H+ [cytosol] + Phosphate [cytosol] + Zinc [periplasm]
   Genes: UYK_RS0104595

29. Zinc transport in via permease (no H+) (ZN2tpp)
   Zinc [periplasm] -> Zinc [cytosol]

30. Zinc (Zn+2) transport out via proton antiport (periplasm) (ZN2t3pp)
   Zinc [cytosol] + H+ [periplasm] -> H+ [cytosol] + Zinc [periplasm]
   Genes: cdf31